IMP biosynthesis via de novo pathway in Heyndrickxia oleronia

Class: Purine metabolism. Proteins placed by automatic annotation (unreviewed entries).

Sub-pathway: IMP from 5-formamido-1-(5-phospho-D-ribosyl)imidazole-4-carboxamide
Step 1 of 1: IMP cyclohydrolase (EC 3.5.4.10); phosphoribosylaminoimidazolecarboxamide formyltransferase (EC 2.1.2.3). Genes: purH (BWZ43_15020, A0A8E2I9V0)
  IMP + H2O = 5-formamido-1-(5-phospho-D-ribosyl)imidazole-4-carboxamide [RHEA:18445]
  (6R)-10-formyltetrahydrofolate + 5-amino-1-(5-phospho-beta-D-ribosyl)imidazole-4-carboxamide = 5-formamido-1-(5-phospho-D-ribosyl)imidazole-4-carboxamide + (6S)-5,6,7,8-tetrahydrofolate [RHEA:22192]

Sub-pathway: N(1)-(5-phospho-D-ribosyl)glycinamide from 5-phospho-alpha-D-ribose 1-diphosphate
Step 1 of 2: amidophosphoribosyltransferase (EC 2.4.2.14). Genes: purF (BWZ43_15035, A0A8E2ICT7)
  5-phospho-beta-D-ribosylamine + L-glutamate + diphosphate = 5-phospho-alpha-D-ribose 1-diphosphate + L-glutamine + H2O [RHEA:14905]
Step 2 of 2: phosphoribosylamine--glycine ligase (EC 6.3.4.13). Genes: purD (BWZ43_15015, A0A8E2I758)
  5-phospho-beta-D-ribosylamine + glycine + ATP = N(1)-(5-phospho-beta-D-ribosyl)glycinamide + ADP + phosphate + H(+) [RHEA:17453]

Sub-pathway: N(2)-formyl-N(1)-(5-phospho-D-ribosyl)glycinamide from N(1)-(5-phospho-D-ribosyl)glycinamide (10-formyl THF route)
Step 1 of 1: phosphoribosylglycinamide formyltransferase 1 (EC 2.1.2.2). Genes: purN (BWZ43_15025, A0A8E2I6F6)
  N(1)-(5-phospho-beta-D-ribosyl)glycinamide + (6R)-10-formyltetrahydrofolate = N(2)-formyl-N(1)-(5-phospho-beta-D-ribosyl)glycinamide + (6S)-5,6,7,8-tetrahydrofolate + H(+) [RHEA:15053]

Sub-pathway: 5-amino-1-(5-phospho-D-ribosyl)imidazole from N(2)-formyl-N(1)-(5-phospho-D-ribosyl)glycinamide
Step 1 of 2: phosphoribosylformylglycinamidine synthase (EC 6.3.5.3). Genes: purL (BWZ43_15040, A0A8E2I6J1), purS (BWZ43_15050, A0A8E2LEW2)
  N(2)-formyl-N(1)-(5-phospho-beta-D-ribosyl)glycinamide + L-glutamine + ATP + H2O = 2-formamido-N(1)-(5-O-phospho-beta-D-ribosyl)acetamidine + L-glutamate + ADP + phosphate + H(+) [RHEA:17129]
Step 1 of 2: phosphoribosylformylglycinamidine synthase (EC 6.3.5.3); glutaminase (EC 3.5.1.2). Genes: purQ (BWZ43_15045, A0A8E2I7P6)
  N(2)-formyl-N(1)-(5-phospho-beta-D-ribosyl)glycinamide + L-glutamine + ATP + H2O = 2-formamido-N(1)-(5-O-phospho-beta-D-ribosyl)acetamidine + L-glutamate + ADP + phosphate + H(+) [RHEA:17129]
  L-glutamine + H2O = L-glutamate + NH4(+) [RHEA:15889]
Step 2 of 2: phosphoribosylformylglycinamidine cyclo-ligase (EC 6.3.3.1). Genes: purM (BWZ43_15030, A0A8E2I7S0)
  2-formamido-N(1)-(5-O-phospho-beta-D-ribosyl)acetamidine + ATP = 5-amino-1-(5-phospho-beta-D-ribosyl)imidazole + ADP + phosphate + H(+) [RHEA:23032]

Sub-pathway: 5-amino-1-(5-phospho-D-ribosyl)imidazole-4-carboxylate from 5-amino-1-(5-phospho-D-ribosyl)imidazole (N5-CAIR route)
Step 1 of 2: 5-(carboxyamino)imidazole ribonucleotide synthase (EC 6.3.4.18). Genes: purK (BWZ43_15065, A0A8E2LEB9)
  5-amino-1-(5-phospho-beta-D-ribosyl)imidazole + hydrogencarbonate + ATP = 5-carboxyamino-1-(5-phospho-D-ribosyl)imidazole + ADP + phosphate + 2 H(+) [RHEA:19317]
Step 2 of 2: 5-(carboxyamino)imidazole ribonucleotide mutase (EC 5.4.99.18). Genes: purE (BWZ43_15070, A0A8E2LDS6)
  5-carboxyamino-1-(5-phospho-D-ribosyl)imidazole + H(+) = 5-amino-1-(5-phospho-D-ribosyl)imidazole-4-carboxylate [RHEA:13193]

Sub-pathway: 5-amino-1-(5-phospho-D-ribosyl)imidazole-4-carboxamide from 5-amino-1-(5-phospho-D-ribosyl)imidazole-4-carboxylate
Step 1 of 2: phosphoribosylaminoimidazolesuccinocarboxamide synthase (EC 6.3.2.6). Genes: purC (BWZ43_15055, A0A8E2IAW1)
  5-amino-1-(5-phospho-D-ribosyl)imidazole-4-carboxylate + L-aspartate + ATP = (2S)-2-[5-amino-1-(5-phospho-beta-D-ribosyl)imidazole-4-carboxamido]succinate + ADP + phosphate + 2 H(+) [RHEA:22628]
Step 2 of 2: adenylosuccinate lyase (EC 4.3.2.2). Genes: BWZ43_15060 (A0A8E2I6E2)
  (2S)-2-[5-amino-1-(5-phospho-beta-D-ribosyl)imidazole-4-carboxamido]succinate = 5-amino-1-(5-phospho-beta-D-ribosyl)imidazole-4-carboxamide + fumarate [RHEA:23920]
  N(6)-(1,2-dicarboxyethyl)-AMP = fumarate + AMP [RHEA:16853]
